EMBL GEMs Mycoplasma iowae 695: Galactose metabolism
Organism: Mycoplasma iowae 695
3 reactions and 2 genes.
The model file names no subsystems; reactions are grouped by the subsystem or pathway that their identifiers have in BiGG, VMH, KEGG or MetaCyc, so a group may be only a fragment of its pathway.

1. 6-phospho-beta-galactosidase (6PGALSZ)
   H2O + Lactose-6-phosphate => D-Glucose + D-Galactose 6-phosphate  (cytosol)
   Genes: WP_036451413.1

2. Galactose-6-phosphate isomerase (GAL6PI)
   D-Galactose 6-phosphate <=> D-Tagatose 6-phosphate  (cytosol)

3. Galactose 1 phosphate uridylyltransferase (GALT), EC 2.7.7.64
   Alpha-D-Galactose 1-phosphate + H+ + UTP <=> Diphosphate + UDPgalactose  (cytosol)
   Genes: EXC57_RS04745